Roseitalea-porphyridii (paromita98/RECONSTRUCTION-OF-GENOME-SCALE-METABOLIC-MODEL): flavin biosynthesis II (archaea)
Organism: Roseitalea porphyridii
7 reactions and 1 gene.

reaction | equation | compartment | EC | gene rule | PMID
ATP:FMN adenylyltransferase | ATP + FMN ⇌ PPi + FAD | cytosol | 2.7.7.2 | - | -
2,5-Diamino-6-hydroxy-4-(5-phosphoribosylamino)-pyrimidine 2-aminohydrolase | H2O + H+ + 2,5-Diamino-6-(5'-phosphoribosylamino)-4-pyrimidineone → NH3 + 5-Amino-6--5-phosphoribosylaminouracil | cytosol | 3.5.4.26 | - | -
D-ribulose 5-phosphate formate-lyase (L-3,4-dihydroxybutan-2-one 4-phosphate-forming) | D-Ribulose5-phosphate → H+ + Formate + 3-4-dihydroxy-2-butanone4-phosphate | cytosol | 4.1.99.12 | NZ_CP036532_1_986437_985370 | -
5-amino-6-(D-ribitylamino)uracil butanedionetransferase | 4--1-D-Ribitylamino-5-aminouracil + 3-4-dihydroxy-2-butanone4-phosphate ⇌ 2 H2O + Phosphate + H+ + 6-7-Dimethyl-8--1-D-ribityllumazine | cytosol | 2.5.1.78 | - | -
6,7-Dimethyl-8-(1-D-ribityl)lumazine:6,7-dimethyl-8-(1-D-ribityl)lumazine 2,3-butanediyltransferase | H+ + 2 6-7-Dimethyl-8--1-D-ribityllumazine → Riboflavin + 4--1-D-Ribitylamino-5-aminouracil | cytosol | 2.5.1.9 | - | -
2,5-diamino-6-ribitylamino-4(3H)-pyrimidinone 5'-phosphate deaminase | H2O + H+ + 2,5-diamino-6-ribitylamino-4(3H)-pyrimidinone 5'-phosphate → NH3 + 5-Amino-6--5-phosphoribitylaminouracil | cytosol | 3.5.4.26 | - | -
pyrimidine phosphatase | H2O + 5-Amino-6--5-phosphoribitylaminouracil → Phosphate + 4--1-D-Ribitylamino-5-aminouracil | cytosol | 3.1.3.104 | - | -